Organism: Chlamydomonas reinhardtii
Source: MapMan bin assignment (MapMan 3, JGI v5.5)

Homeobox factor family (1):
- CHLRE_08g375400v5 (uncharacterized protein)

Putative regulator (1):
CHLRE_14g612100v5

MapMan bin: cell > motility > eukaryotes > flagellar adhesion and gamete fusion;RNA > regulation of transcription
Parent bin: cell > motility > eukaryotes > flagellar adhesion and gamete fusion;RNA
Child terms with annotated genes: cell > motility > eukaryotes > flagellar adhesion and gamete fusion;RNA > regulation of transcription > homeobox transcription factor family (HB) (1); cell > motility > eukaryotes > flagellar adhesion and gamete fusion;RNA > regulation of transcription > putative transcription regulator (1)
